Oxidative Phosphorylation in Halopiger xanaduensis SH-6
Subsystem of KBase model GCF_000217715.1, a genome-scale metabolic model of Halopiger xanaduensis SH-6. It holds 9 reactions and 13 genes.
The model file names no subsystems; reactions are grouped by the subsystem or pathway that their identifiers have in BiGG, VMH, KEGG or MetaCyc, so a group may be only a fragment of its pathway.

1. succinate dehyrdogenase
   FADH2 + Ubiquinone-8 => FAD + H+ + Ubiquinol-8  (cytosol)
   Genes: (HALXA_RS09280 and HALXA_RS09275) or HALXA_RS09285

2. quinone reductase, EC 1.6.5.2, 1.6.5.3
   NADH + H+ + 2-Demethylmenaquinone 8 => NAD + 2-Demethylmenaquinol 8  (cytosol)
   Genes: (HALXA_RS14935 and HALXA_RS01160) or HALXA_RS04610

3. NADH dehydrogenase (demethylmenaquinone-8 & 2.8 protons), EC 1.6.5.3
   NADH [cytosol] + 3.8 H+ [cytosol] + 2-Demethylmenaquinone 8 [cytosol] <=> NAD [cytosol] + 2.8 H+ [extracellular space] + 2-Demethylmenaquinol 8 [cytosol]
   Genes: HALXA_RS20195

4. Nitrate reductase (Ubiquinol-8), EC 1.7.99.4
   2 H+ [cytosol] + Nitrate [cytosol] + Ubiquinol-8 [cytosol] => H2O [cytosol] + 2 H+ [extracellular space] + Nitrite [cytosol] + Ubiquinone-8 [cytosol]
   Genes: nasA or (HALXA_RS12335 and HALXA_RS12340)

5. Nitrate reductase (Menaquinol-8)
   2 H+ [cytosol] + Nitrate [cytosol] + Menaquinol 8 [cytosol] <=> H2O [cytosol] + 2 H+ [extracellular space] + Nitrite [cytosol] + Menaquinone 8 [cytosol]
   Genes: nasA or (HALXA_RS12335 and HALXA_RS12340)

6. NADH dehydrogenase (menaquinone-8 & 0 protons), EC 1.6.5.3
   NADH + H+ + Menaquinone 8 => NAD + Menaquinol 8  (cytosol)
   Genes: (HALXA_RS14935 and HALXA_RS01160) or HALXA_RS04610

7. cytochrome oxidase bd (menaquinol-8: 2 protons)
   0.5 O2 [cytosol] + 2 H+ [cytosol] + Menaquinol 8 [cytosol] => H2O [cytosol] + 2 H+ [extracellular space] + Menaquinone 8 [cytosol]
   Genes: sdhC

8. NADH dehydrogenase (menaquinone-8 & 2 protons), EC 1.6.5.3
   NADH [cytosol] + 3 H+ [cytosol] + Menaquinone 8 [cytosol] => NAD [cytosol] + 2 H+ [extracellular space] + Menaquinol 8 [cytosol]
   Genes: HALXA_RS20195

9. glycerol-3-phosphate dehydrogenase (menaquinone-8), EC 1.1.99.5
   Glycerol-3-phosphate + Menaquinone 8 => Glycerone-phosphate + Menaquinol 8  (cytosol)
   Genes: glpA and glpB

Genes: HALXA_RS09280, HALXA_RS09275, HALXA_RS09285, HALXA_RS14935, HALXA_RS01160, HALXA_RS04610, HALXA_RS20195, glpA, glpB, nasA, HALXA_RS12335, HALXA_RS12340, sdhC